CDP-diacylglycerol biosynthesis in Idiomarina fontislapidosi

Class: Phospholipid metabolism. Proteins placed by automatic annotation (unreviewed entries).

Sub-pathway: CDP-diacylglycerol from sn-glycerol 3-phosphate
Step 1 of 3: glycerol-3-phosphate 1-O-acyltransferase (EC 2.3.1.15). Genes: plsB (CWE25_09925, A0A432XTY3)
  sn-glycerol 3-phosphate + an acyl-CoA = a 1-acyl-sn-glycero-3-phosphate + CoA [RHEA:15325]
Step 2 of 3: 1-acylglycerol-3-phosphate O-acyltransferase (EC 2.3.1.51). Genes: CWE25_09270 (A0A432XUU0)
  a 1-acyl-sn-glycero-3-phosphate + an acyl-CoA = a 1,2-diacyl-sn-glycero-3-phosphate + CoA [RHEA:19709]
Step 3 of 3: phosphatidate cytidylyltransferase (EC 2.7.7.41). Genes: CWE25_01745 (A0A432YBG9)
  a 1,2-diacyl-sn-glycero-3-phosphate + CTP + H(+) = a CDP-1,2-diacyl-sn-glycerol + diphosphate [RHEA:16229]
